Organism: Macaca mulatta

Receptors in cell-cell communication lists:
- ITGA8: listed by ConnectomeDB2025; inferred from the human pair; PMID 11470831
- ITGB1: listed by ConnectomeDB2025; inferred from the human pair; PMID 11470831

Ligand: NPNT